Organism: Oryza sativa Kitaake
Source: MapMan bin assignment (PLAZA 5.0)

Genes assigned to this bin (1):
- OsKitaake02g276700

MapMan bin: Lipid metabolism > glycerolipid biosynthesis > diacylglycerol > phosphatidate phosphatase (LPP-beta)
Identifier: 5.2.2.2
Parent bin: Lipid metabolism > glycerolipid biosynthesis > diacylglycerol
